Organism: Thiohalospira halophila DSM 15071. Proteins placed by automatic annotation (unreviewed entries).

Sub-pathway: L-methionine from S-methyl-5-thio-alpha-D-ribose 1-phosphate
Step 1 of 6: S-methyl-5-thioribose-1-phosphate isomerase (EC 5.3.1.23). Genes: mtnA (SAMN05660831_00733, A0A1I1PCV7)
  5-(methylsulfanyl)-alpha-D-ribose 1-phosphate = 5-(methylsulfanyl)-D-ribulose 1-phosphate [RHEA:19989]
  5-deoxy-alpha-D-ribose 1-phosphate = 5-deoxy-D-ribulose 1-phosphate [RHEA:61296]

Pathway: L-methionine biosynthesis via salvage pathway (amino-acid biosynthesis) in Thiohalospira halophila DSM 15071.
